Organism: Siminovitchia fortis. Proteins placed by automatic annotation (unreviewed entries).

Sub-pathway: heme A from heme O
Step 1 of 1: heme a synthase (EC 1.17.99.9). Genes: ctaA (D4N35_012115, A0A443IPK0)
  Fe(II)-heme o + 2 A + H2O = Fe(II)-heme a + 2 AH2 [RHEA:63388]

Pathway: heme A biosynthesis (porphyrin-containing compound metabolism) in Siminovitchia fortis.
